EMBL GEMs Deinococcus hopiensis KR 140: Transport, Outer Membrane Porin
Organism: Deinococcus hopiensis KR 140
83 reactions and 2 genes.
The model file names no subsystems; reactions are grouped by the subsystem or pathway that their identifiers have in BiGG, VMH, KEGG or MetaCyc, so a group may be only a fragment of its pathway.

1. 23cAMP transport via diffusion (extracellular to periplasm)
   2',3'-Cyclic AMP [extracellular space] ⇌ 2',3'-Cyclic AMP [periplasm]

2. 23cCMP transport via diffusion (extracellular to periplasm)
   2',3'-Cyclic CMP [extracellular space] ⇌ 2',3'-Cyclic CMP [periplasm]

3. 23cGMP transport via diffusion (extracellular to periplasm)
   2',3'-Cyclic GMP [extracellular space] ⇌ 2',3'-Cyclic GMP [periplasm]

4. 23cUMP transport via diffusion (extracellular to periplasm)
   2',3'-Cyclic UMP [extracellular space] ⇌ 2',3'-Cyclic UMP [periplasm]

5. 3 hydroxyphenylacetic acid transport via diffusion extracellular to periplasm
   3 Hydroxyphenylacetic acid [extracellular space] ⇌ 3 Hydroxyphenylacetic acid [periplasm]
   Genes: WP_084049673.1

6. LalaDgluMdapDala (pentapeptide) transport via diffusion (extracellular to periplasm)
   L-alanine-D-glutamate-meso-2,6-diaminoheptanedioate-D-alanine [extracellular space] ⇌ L-alanine-D-glutamate-meso-2,6-diaminoheptanedioate-D-alanine [periplasm]

7. Acetate transport via diffusion (extracellular to periplasm)
   Acetate [extracellular space] ⇌ Acetate [periplasm]
   Genes: WP_084048280.1

8. AMP transport via diffusion (extracellular to periplasm)
   AMP [extracellular space] ⇌ AMP [periplasm]

9. GlcNAc-anhMurNAc transport via diffusion (extracellular to periplasm)
   N-Acetyl-D-glucosamine(anhydrous)N-Acetylmuramic acid [extracellular space] ⇌ N-Acetyl-D-glucosamine(anhydrous)N-Acetylmuramic acid [periplasm]

10. Arsenite transport via diffusion (extracellular to periplasm)
   Arsenite [extracellular space] ⇌ Arsenite [periplasm]

11. Butanesulfonate transport via diffusion (extracellular to periplasm)
   Butanesulfonate [extracellular space] ⇌ Butanesulfonate [periplasm]
   Genes: WP_084048280.1

12. Butyrate transport via diffusion (extracellular to periplasm)
   Butyrate (n-C4:0) [extracellular space] ⇌ Butyrate (n-C4:0) [periplasm]
   Genes: WP_084048280.1

13. Calcium (Ca+2) transport via diffusion (extracellular to periplasm), EC 3.6.3.8
   Calcium [extracellular space] ⇌ Calcium [periplasm]
   Genes: WP_084048280.1

14. Cadmium (Cd+2) transport via diffusion (extracellular to periplasm)
   Cadmium [extracellular space] ⇌ Cadmium [periplasm]
   Genes: WP_084048280.1

15. L-Cysteinylglycine transport via diffusion (extracellular to periplasm)
   Cys-Gly [extracellular space] ⇌ Cys-Gly [periplasm]

16. Choline transport via diffusion (extracellular to periplasm)
   Choline [extracellular space] ⇌ Choline [periplasm]

17. Cellobiose transport transport via diffusion extracellular to periplasm
   Cellobiose [extracellular space] ⇌ Cellobiose [periplasm]
   Genes: WP_084049673.1

18. Cellobiose transport via permease
   Cellobiose [periplasm] → Cellobiose [cytosol]

19. Chloride (Cl-1) transport via diffusion (extracellular to periplasm)
   Chloride [extracellular space] ⇌ Chloride [periplasm]
   Genes: WP_084048280.1

20. CMP transport via diffusion (extracellular to periplasm)
   CMP [extracellular space] ⇌ CMP [periplasm]

21. CO2 transport via diffusion (extracellular to periplasm)
   CO2 [extracellular space] ⇌ CO2 [periplasm]
   Genes: WP_084048280.1

22. Cobalt (Co+2) transport via diffusion (extracellular to periplasm)
   Co2+ [extracellular space] ⇌ Co2+ [periplasm]
   Genes: WP_084048280.1

23. Copper (Cu+2) transport via diffusion (extracellular to periplasm)
   Cu2+ [extracellular space] ⇌ Cu2+ [periplasm]
   Genes: WP_084048280.1

24. Copper (Cu+1) transport via diffusion (extracellular to periplasm)
   Cu+ [extracellular space] ⇌ Cu+ [periplasm]
   Genes: WP_084048280.1

25. D-Alanine transport via diffusion (extracellular to periplasm)
   D-Alanine [extracellular space] ⇌ D-Alanine [periplasm]

26. DAMP transport via diffusion (extracellular to periplasm)
   DAMP [extracellular space] ⇌ DAMP [periplasm]

27. D-arabinose transport via diffusion (extracellular to periplasm)
   D Arabinose [extracellular space] ⇌ D Arabinose [periplasm]
   Genes: WP_084049673.1

28. Decanoate transport via diffusion (extracellular to periplasm)
   Decanoate (n-C10:0) [extracellular space] ⇌ Decanoate (n-C10:0) [periplasm]

29. DCMP transport via diffusion (extracellular to periplasm)
   DCMP [extracellular space] ⇌ DCMP [periplasm]

30. DGMP transport via diffusion (extracellular to periplasm)
   DGMP [extracellular space] ⇌ DGMP [periplasm]

31. DTMP transport via diffusion (extracellular to periplasm)
   DTMP [extracellular space] ⇌ DTMP [periplasm]

32. Ethanesulfonate transport via diffusion (extracellular to periplasm)
   Ethanesulfonate [extracellular space] ⇌ Ethanesulfonate [periplasm]
   Genes: WP_084048280.1

33. Ethanol transport via diffusion (extracellular to periplasm)
   Ethanol [extracellular space] ⇌ Ethanol [periplasm]
   Genes: WP_084048280.1

34. Iron (II) transport via diffusion (extracellular to periplasm)
   Fe2+ [extracellular space] ⇌ Fe2+ [periplasm]
   Genes: WP_084048280.1

35. Iron (III) transport via diffusion (extracellular to periplasm)
   Fe3+ [extracellular space] ⇌ Fe3+ [periplasm]
   Genes: WP_084048280.1

36. Fructoselysine transporter via diffusion (extracellular)
   Fructoselysine [extracellular space] ⇌ Fructoselysine [periplasm]

37. D-fructose transport via diffusion (extracellular to periplasm)
   D-Fructose [extracellular space] ⇌ D-Fructose [periplasm]

38. D-glucuronat transport via diffusion (extracellular to periplasm)
   D-Glucuronate [extracellular space] ⇌ D-Glucuronate [periplasm]
   Genes: WP_084048280.1

39. Glycerol-2-phosphate transport via diffusion (extracellular to periplasm)
   Glycerol 2-phosphate [extracellular space] ⇌ Glycerol 2-phosphate [periplasm]

40. Glycerol transport via diffusion (extracellular to periplasm)
   Glycerol [extracellular space] ⇌ Glycerol [periplasm]
   Genes: WP_084048280.1

41. GMP transport via diffusion (extracellular to periplasm)
   GMP [extracellular space] ⇌ GMP [periplasm]

42. H2O transport via diffusion (extracellular to periplasm)
   H2O [extracellular space] ⇌ H2O [periplasm]
   Genes: WP_084048280.1 (can also be spontaneous)

43. Hydrogen transport via diffusion (extracellular to periplasm)
   H2 [extracellular space] ⇌ H2 [periplasm]
   Genes: WP_084048280.1

44. Mercury (Hg+2) transport via diffusion (extracellular to periplasm)
   Hg2+ [extracellular space] ⇌ Hg2+ [periplasm]

45. L-homoserine transport via diffusion (extracellular to periplasm)
   L-Homoserine [extracellular space] ⇌ L-Homoserine [periplasm]

46. Proton transport via diffusion (extracellular to periplasm)
   H+ [extracellular space] ⇌ H+ [periplasm]
   Genes: WP_084048280.1

47. Hypoxanthine transport via diffusion (extracellular to periplasm)
   Hypoxanthine [extracellular space] ⇌ Hypoxanthine [periplasm]
   Genes: WP_084048280.1

48. L-isoleucine transport via diffusion (extracellular to periplasm)
   L-Isoleucine [extracellular space] ⇌ L-Isoleucine [periplasm]
   Genes: WP_084048280.1

49. IMP transport via diffusion (extracellular to periplasm)
   IMP [extracellular space] ⇌ IMP [periplasm]

50. Isethionate transport via diffusion (extracellular to periplasm)
   Isethionic acid [extracellular space] ⇌ Isethionic acid [periplasm]
   Genes: WP_084048280.1

51. Potassium transport via diffusion (extracellular to periplasm)
   Potassium [extracellular space] ⇌ Potassium [periplasm]
   Genes: WP_084048280.1

52. L-leucine transport via diffusion (extracellular to periplasm)
   L-Leucine [extracellular space] ⇌ L-Leucine [periplasm]
   Genes: WP_084048280.1

53. L-lysine transport via diffusion (extracellular to periplasm)
   L-Lysine [extracellular space] ⇌ L-Lysine [periplasm]
   Genes: WP_084048280.1

54. Melibiose transport via diffusion (extracellular to periplasm)
   Melibiose [extracellular space] ⇌ Melibiose [periplasm]

55. Methanol transport via diffusion (extracellular to periplasm)
   Methanol [extracellular space] ⇌ Methanol [periplasm]
   Genes: WP_084048280.1

56. Magnesium (Mg+2) transport via diffusion (extracellular to periplasm)
   Magnesium [extracellular space] ⇌ Magnesium [periplasm]
   Genes: WP_084048280.1

57. Manganese (Mn+2) transport via diffusion (extracellular to periplasm)
   Mn2+ [extracellular space] ⇌ Mn2+ [periplasm]
   Genes: WP_084048280.1

58. Molybdate transport via diffusion (extracellular to periplasm)
   Molybdate [extracellular space] ⇌ Molybdate [periplasm]
   Genes: WP_084048280.1

59. Methanesulfonate transport via diffusion (extracellular to periplasm)
   Methanesulfonate [extracellular space] ⇌ Methanesulfonate [periplasm]
   Genes: WP_084048280.1

60. Sodium transport via diffusion (extracellular to periplasm)
   Sodium [extracellular space] ⇌ Sodium [periplasm]
   Genes: WP_084048280.1

61. Ammonia transport via diffusion (extracellular to periplasm)
   Ammonium [extracellular space] ⇌ Ammonium [periplasm]
   Genes: WP_084048280.1 (can also be spontaneous)

62. Nickel transport via diffusion (extracellular to periplasm)
   Nickel [extracellular space] ⇌ Nickel [periplasm]
   Genes: WP_084048280.1

63. Nitrite transport via diffusion (extracellular to periplasm)
   Nitrite [extracellular space] ⇌ Nitrite [periplasm]
   Genes: WP_084048280.1

64. Nitrate transport via diffusion (extracellular to periplasm)
   Nitrate [extracellular space] ⇌ Nitrate [periplasm]
   Genes: WP_084048280.1

65. Nitric oxide transport via diffusion (extracellular to periplasm)
   Nitric oxide [extracellular space] ⇌ Nitric oxide [periplasm]

66. Oxaloacetate transport via diffusion extracellular to periplasm, EC 5.3.2.2
   Oxaloacetate [extracellular space] ⇌ Oxaloacetate [periplasm]

67. Octanoate transport via diffusion (extracellular to periplasm)
   Octanoate (n-C8:0) [extracellular space] ⇌ Octanoate (n-C8:0) [periplasm]

68. Phosphate transport via diffusion (extracellular to periplasm)
   Phosphate [extracellular space] ⇌ Phosphate [periplasm]
   Genes: WP_084048280.1

69. Propionate transport via diffusion
   Propionate (n-C3:0) [extracellular space] ⇌ Propionate (n-C3:0) [periplasm]
   Genes: WP_084048280.1

70. Pyruvate transport via diffusion (extracellular to periplasm)
   Pyruvate [extracellular space] ⇌ Pyruvate [periplasm]
   Genes: WP_084048280.1

71. Raffinose transport transport via diffusion extracellular to periplasm
   Raffinose [extracellular space] ⇌ Raffinose [periplasm]
   Genes: WP_084049673.1

72. Ribose transport via diffusion (extracellular to periplasm)
   D-Ribose [extracellular space] ⇌ D-Ribose [periplasm]

73. Sulfite transport via diffusion (extracellular to periplasm)
   Sulfite [extracellular space] ⇌ Sulfite [periplasm]
   Genes: WP_084048280.1

74. Sulfate transport via diffusion (extracellular to periplasm)
   Sulfate [extracellular space] ⇌ Sulfate [periplasm]
   Genes: WP_084048280.1

75. Sulfoaceate transport via diffusion (extracellular to periplasm)
   Sulfoacetate [extracellular space] ⇌ Sulfoacetate [periplasm]
   Genes: WP_084048280.1

76. Taurine transport via diffusion (extracellular to periplasm)
   Taurine [extracellular space] ⇌ Taurine [periplasm]
   Genes: WP_084048280.1

77. Thymidine transport via diffusion (extracellular to periplasm)
   Thymidine [extracellular space] ⇌ Thymidine [periplasm]

78. Thiosulfate transport via diffusion (extracellular to periplasm)
   Thiosulfate [extracellular space] ⇌ Thiosulfate [periplasm]
   Genes: WP_084048280.1

79. UMP transport via diffusion (extracellular to periplasm)
   UMP [extracellular space] ⇌ UMP [periplasm]

80. L-valine transport via diffusion (extracellular to periplasm)
   L-Valine [extracellular space] ⇌ L-Valine [periplasm]
   Genes: WP_084048280.1

81. XMP transport via diffusion (extracellular to periplasm)
   Xanthosine 5'-phosphate [extracellular space] ⇌ Xanthosine 5'-phosphate [periplasm]

82. D-xylose transport via diffusion (extracellular to periplasm)
   D-Xylose [extracellular space] ⇌ D-Xylose [periplasm]

83. Zinc (Zn+2) transport via diffusion (extracellular to periplasm)
   Zinc [extracellular space] ⇌ Zinc [periplasm]
   Genes: WP_084048280.1